A KEGG organism pathway
Organism: Nostoc flagelliforme (Prokaryotes > Bacteria > Cyanobacteriota > Nostoc)
Genes are placed on KEGG's reference pathway by orthology. The organism may not use every step.

Genes:
- COO91_02442: mfd, transcription-repair coupling factor [K03723; EC 5.6.2.4]
- COO91_05022: uvrA, excinuclease ABC subunit A [K03701]
- COO91_05682: uvrB, excinuclease ABC subunit B [K03702]
- COO91_04424: uvrC, excinuclease ABC subunit C [K03703]
- COO91_00555: uvrD, DNA helicase II / ATP-dependent DNA helicase PcrA [K03657; EC 5.6.2.4]
- COO91_03069: uvrD, DNA helicase II / ATP-dependent DNA helicase PcrA [K03657; EC 5.6.2.4]
- COO91_00592: DNA ligase [K01972; EC 6.5.1.2]

The pathway described above: Nucleotide excision repair - Nostoc flagelliforme
KEGG pathway nfl03420
Class: Genetic Information Processing > Replication and repair
